Organism: Actinotalea ferrariae CF5-4. Proteins placed by automatic annotation (unreviewed entries).

Sub-pathway: N(2)-acetyl-L-ornithine from L-glutamate
Step 1 of 4: amino-acid N-acetyltransferase (EC 2.3.1.1); glutamate N-acetyltransferase (EC 2.3.1.35). Genes: argJ (N866_03900, A0A021VUG6)
  L-glutamate + acetyl-CoA = N-acetyl-L-glutamate + CoA + H(+) [RHEA:24292]
  N(2)-acetyl-L-ornithine + L-glutamate = N-acetyl-L-glutamate + L-ornithine [RHEA:15349]
Step 2 of 4: acetylglutamate kinase (EC 2.7.2.8). Genes: argB (N866_03895, A0A021VUL6)
  N-acetyl-L-glutamate + ATP = N-acetyl-L-glutamyl 5-phosphate + ADP [RHEA:14629]
Step 3 of 4: N-acetyl-gamma-glutamyl-phosphate reductase (EC 1.2.1.38). Genes: argC (N866_03905, A0A021VXT1)
  N-acetyl-L-glutamate 5-semialdehyde + phosphate + NADP(+) = N-acetyl-L-glutamyl 5-phosphate + NADPH + H(+) [RHEA:21588]
Step 4 of 4: acetylornithine transaminase (EC 2.6.1.11). Genes: argD (N866_03890, A0A021W0G7)
  N(2)-acetyl-L-ornithine + 2-oxoglutarate = N-acetyl-L-glutamate 5-semialdehyde + L-glutamate [RHEA:18049]

Sub-pathway: carbamoyl phosphate from bicarbonate
Step 1 of 1: carbamoyl-phosphate synthase (glutamine-hydrolyzing) (EC 6.3.5.5). Genes: carA (N866_10935, A0A021VTJ3)
  hydrogencarbonate + L-glutamine + 2 ATP + H2O = carbamoyl phosphate + L-glutamate + 2 ADP + phosphate + 2 H(+) [RHEA:18633]
  L-glutamine + H2O = L-glutamate + NH4(+) [RHEA:15889]
Step 1 of 1: carbamoyl-phosphate synthase (glutamine-hydrolyzing) (EC 6.3.5.5); carbamoyl-phosphate synthase (ammonia) (EC 6.3.4.16). Genes: carB (N866_10940, A0A021VTC2)
  hydrogencarbonate + L-glutamine + 2 ATP + H2O = carbamoyl phosphate + L-glutamate + 2 ADP + phosphate + 2 H(+) [RHEA:18633]
  hydrogencarbonate + NH4(+) + 2 ATP = carbamoyl phosphate + 2 ADP + phosphate + 2 H(+) [RHEA:18029]

Sub-pathway: L-arginine from L-ornithine and carbamoyl phosphate
Step 2 of 3: argininosuccinate synthase (EC 6.3.4.5). Genes: argG (N866_03875, A0A021VUG1)
  L-citrulline + L-aspartate + ATP = 2-(N(omega)-L-arginino)succinate + AMP + diphosphate + H(+) [RHEA:10932]
Step 3 of 3: argininosuccinate lyase (EC 4.3.2.1). Genes: argH (N866_03870, A0A021VUL2)
  2-(N(omega)-L-arginino)succinate = fumarate + L-arginine [RHEA:24020]

Not placed at a step:
Other members. Genes: argR (N866_03880, A0A021VXS4)

Pathway: L-arginine biosynthesis (amino-acid biosynthesis) in Actinotalea ferrariae CF5-4.
